Organism: Secale cereale
Source: MapMan bin assignment (PLAZA 5.0)

Genes assigned to this bin (1):
- GWHGASIY007232

MapMan bin: Chromatin organisation > post-translational histone modification > histone acetylation > NuA4 histone acetyltransferase complex > Piccolo module > acetyltransferase component HAM
Identifier: 12.3.1.1.1.3
Parent bin: Chromatin organisation > post-translational histone modification > histone acetylation > NuA4 histone acetyltransferase complex > Piccolo module
